Regulon: WALNUT_00013759 targets
Species: Juglans regia
Database: PlantRegMap
Method: promoter scan with the factor's binding motif, no further support

Genes with the motif in their promoter (397):
WALNUT_00010886 WALNUT_00024214 WALNUT_00002876 WALNUT_00001478 WALNUT_00016618 WALNUT_00000304 WALNUT_00002416 WALNUT_00007482 WALNUT_00018903 WALNUT_00001534 WALNUT_00017670 WALNUT_00007255 WALNUT_00017462 WALNUT_00013884 WALNUT_00017598 WALNUT_00008304 WALNUT_00017529 WALNUT_00026407 WALNUT_00019327 WALNUT_00026920 WALNUT_00030051 WALNUT_00026706 WALNUT_00012016 WALNUT_00026149 WALNUT_00015628
WALNUT_00004611 WALNUT_00016443 WALNUT_00024156 WALNUT_00023286 WALNUT_00026738 WALNUT_00009694 WALNUT_00021011 WALNUT_00020624 WALNUT_00009515 WALNUT_00028268 WALNUT_00022069 WALNUT_00017001 WALNUT_00004193 WALNUT_00010399 WALNUT_00021546 WALNUT_00017517 WALNUT_00023371 WALNUT_00023857 WALNUT_00025764 WALNUT_00001233 WALNUT_00027557 WALNUT_00024649 WALNUT_00013162 WALNUT_00000319 WALNUT_00010665
WALNUT_00000480 WALNUT_00007121 WALNUT_00029979 WALNUT_00027279 WALNUT_00027181 WALNUT_00005409 WALNUT_00007644 WALNUT_00000306 WALNUT_00028267 WALNUT_00011810 WALNUT_00004347 WALNUT_00010709 WALNUT_00013186 WALNUT_00005145 WALNUT_00008042 WALNUT_00000024 WALNUT_00006452 WALNUT_00001936 WALNUT_00014705 WALNUT_00025586 WALNUT_00011839 WALNUT_00027065 WALNUT_00016770 WALNUT_00023026 WALNUT_00009426
WALNUT_00019842 WALNUT_00031015 WALNUT_00003865 WALNUT_00015385 WALNUT_00010711 WALNUT_00001012 WALNUT_00018489 WALNUT_00025757 WALNUT_00017767 WALNUT_00011286 WALNUT_00011339 WALNUT_00030447 WALNUT_00008067 WALNUT_00024015 WALNUT_00028366 WALNUT_00003289 WALNUT_00023197 WALNUT_00017179 WALNUT_00017949 WALNUT_00030042 WALNUT_00025915 WALNUT_00015323 WALNUT_00007243 WALNUT_00031009 WALNUT_00019839
WALNUT_00031376 WALNUT_00010674 WALNUT_00007485 WALNUT_00019581 WALNUT_00013521 WALNUT_00026577 WALNUT_00010062 WALNUT_00006868 WALNUT_00023103 WALNUT_00012698 WALNUT_00025097 WALNUT_00023047 WALNUT_00026120 WALNUT_00018764 WALNUT_00007590 WALNUT_00007014 WALNUT_00013752 WALNUT_00027528 WALNUT_00024181 WALNUT_00031836 WALNUT_00025726 WALNUT_00024535 WALNUT_00019836 WALNUT_00000659 WALNUT_00013198
WALNUT_00002897 WALNUT_00020383 WALNUT_00012594 WALNUT_00025517 WALNUT_00009215 WALNUT_00025637 WALNUT_00025195 WALNUT_00006624 WALNUT_00010179 WALNUT_00010099 WALNUT_00024714 WALNUT_00012563 WALNUT_00026823 WALNUT_00021721 WALNUT_00019834 WALNUT_00005280 WALNUT_00025081 WALNUT_00000961 WALNUT_00027261 WALNUT_00022179 WALNUT_00023843 WALNUT_00001957 WALNUT_00024716 WALNUT_00010738 WALNUT_00027280
WALNUT_00030171 WALNUT_00006571 WALNUT_00019600 WALNUT_00011504 WALNUT_00026676 WALNUT_00015695 WALNUT_00006086 WALNUT_00029825 WALNUT_00025876 WALNUT_00006843 WALNUT_00002518 WALNUT_00012847 WALNUT_00000116 WALNUT_00019840 WALNUT_00017724 WALNUT_00025463 WALNUT_00006625 WALNUT_00028078 WALNUT_00003442 WALNUT_00002168 WALNUT_00013313 WALNUT_00029391 WALNUT_00010991 WALNUT_00028736 WALNUT_00031221
WALNUT_00031123 WALNUT_00004948 WALNUT_00025855 WALNUT_00009677 WALNUT_00016646 WALNUT_00025294 WALNUT_00032010 WALNUT_00005647 WALNUT_00020143 WALNUT_00029592 WALNUT_00014827 WALNUT_00006011 WALNUT_00008358 WALNUT_00002928 WALNUT_00011693 WALNUT_00014295 WALNUT_00020848 WALNUT_00017168 WALNUT_00003269 WALNUT_00007510 WALNUT_00026742 WALNUT_00022589 WALNUT_00009379 WALNUT_00030775 WALNUT_00000731
WALNUT_00031736 WALNUT_00022938 WALNUT_00007004 WALNUT_00019898 WALNUT_00001805 WALNUT_00022923 WALNUT_00008310 WALNUT_00001138 WALNUT_00028735 WALNUT_00018249 WALNUT_00021043 WALNUT_00014214 WALNUT_00030658 WALNUT_00028119 WALNUT_00011232 WALNUT_00006906 WALNUT_00025428 WALNUT_00007051 WALNUT_00000453 WALNUT_00004892 WALNUT_00028146 WALNUT_00004170 WALNUT_00012596 WALNUT_00003270 WALNUT_00031454
WALNUT_00030208 WALNUT_00001746 WALNUT_00018542 WALNUT_00015079 WALNUT_00031380 WALNUT_00013919 WALNUT_00007125 WALNUT_00015647 WALNUT_00017477 WALNUT_00008421 WALNUT_00030488 WALNUT_00012486 WALNUT_00008704 WALNUT_00001567 WALNUT_00027479 WALNUT_00004392 WALNUT_00017926 WALNUT_00021586 WALNUT_00013065 WALNUT_00027066 WALNUT_00003681 WALNUT_00020868 WALNUT_00029792 WALNUT_00027972 WALNUT_00020898
WALNUT_00010890 WALNUT_00010810 WALNUT_00024164 WALNUT_00017289 WALNUT_00003185 WALNUT_00019277 WALNUT_00027169 WALNUT_00020936 WALNUT_00012850 WALNUT_00005387 WALNUT_00013224 WALNUT_00014137 WALNUT_00010882 WALNUT_00009907 WALNUT_00025932 WALNUT_00015111 WALNUT_00015620 WALNUT_00031182 WALNUT_00019030 WALNUT_00028024 WALNUT_00025075 WALNUT_00024129 WALNUT_00008172 WALNUT_00016479 WALNUT_00026716
WALNUT_00001002 WALNUT_00014843 WALNUT_00021222 WALNUT_00011344 WALNUT_00008836 WALNUT_00022449 WALNUT_00000691 WALNUT_00016628 WALNUT_00019694 WALNUT_00021159 WALNUT_00031699 WALNUT_00025515 WALNUT_00000908 WALNUT_00012225 WALNUT_00028817 WALNUT_00002176 WALNUT_00014732 WALNUT_00020031 WALNUT_00004426 WALNUT_00016885 WALNUT_00016643 WALNUT_00026866 WALNUT_00001203 WALNUT_00012960 WALNUT_00024166
WALNUT_00002223 WALNUT_00029082 WALNUT_00028737 WALNUT_00028244 WALNUT_00023687 WALNUT_00027735 WALNUT_00021632 WALNUT_00008447 WALNUT_00003325 WALNUT_00013064 WALNUT_00019378 WALNUT_00022984 WALNUT_00025867 WALNUT_00022887 WALNUT_00011837 WALNUT_00025785 WALNUT_00021235 WALNUT_00029289 WALNUT_00026708 WALNUT_00029904 WALNUT_00015371 WALNUT_00030695 WALNUT_00001976 WALNUT_00019521 WALNUT_00022028
WALNUT_00006303 WALNUT_00004714 WALNUT_00008808 WALNUT_00026801 WALNUT_00013124 WALNUT_00028633 WALNUT_00029266 WALNUT_00023093 WALNUT_00022438 WALNUT_00021723 WALNUT_00016528 WALNUT_00029834 WALNUT_00001724 WALNUT_00011357 WALNUT_00011238 WALNUT_00003611 WALNUT_00023281 WALNUT_00004568 WALNUT_00002406 WALNUT_00031347 WALNUT_00000853 WALNUT_00030026 WALNUT_00021899 WALNUT_00006557 WALNUT_00030166
WALNUT_00000303 WALNUT_00025379 WALNUT_00005778 WALNUT_00018418 WALNUT_00016343 WALNUT_00020156 WALNUT_00003485 WALNUT_00006977 WALNUT_00025741 WALNUT_00010141 WALNUT_00016427 WALNUT_00010282 WALNUT_00017662 WALNUT_00023150 WALNUT_00004428 WALNUT_00008092 WALNUT_00029052 WALNUT_00023222 WALNUT_00024318 WALNUT_00030828 WALNUT_00002210 WALNUT_00006426 WALNUT_00014539 WALNUT_00014820 WALNUT_00005127
WALNUT_00023006 WALNUT_00004084 WALNUT_00001148 WALNUT_00007008 WALNUT_00019069 WALNUT_00016529 WALNUT_00004764 WALNUT_00028856 WALNUT_00010592 WALNUT_00015951 WALNUT_00019835 WALNUT_00010718 WALNUT_00000956 WALNUT_00016655 WALNUT_00003730 WALNUT_00003198 WALNUT_00015042 WALNUT_00026909 WALNUT_00027734 WALNUT_00029794 WALNUT_00003428 WALNUT_00009176
